Organism: Vibrio algicola. Proteins placed by automatic annotation (unreviewed entries).

Sub-pathway: IMP from 5-formamido-1-(5-phospho-D-ribosyl)imidazole-4-carboxamide
Step 1 of 1: IMP cyclohydrolase (EC 3.5.4.10); phosphoribosylaminoimidazolecarboxamide formyltransferase (EC 2.1.2.3). Genes: purH (GFB47_00615, A0A5Q0TB62)
  IMP + H2O = 5-formamido-1-(5-phospho-D-ribosyl)imidazole-4-carboxamide [RHEA:18445]
  (6R)-10-formyltetrahydrofolate + 5-amino-1-(5-phospho-beta-D-ribosyl)imidazole-4-carboxamide = 5-formamido-1-(5-phospho-D-ribosyl)imidazole-4-carboxamide + (6S)-5,6,7,8-tetrahydrofolate [RHEA:22192]

Sub-pathway: N(1)-(5-phospho-D-ribosyl)glycinamide from 5-phospho-alpha-D-ribose 1-diphosphate
Step 1 of 2: amidophosphoribosyltransferase (EC 2.4.2.14). Genes: purF (GFB47_03720, A0A5Q0TI87)
  5-phospho-beta-D-ribosylamine + L-glutamate + diphosphate = 5-phospho-alpha-D-ribose 1-diphosphate + L-glutamine + H2O [RHEA:14905]
Step 2 of 2: phosphoribosylamine--glycine ligase (EC 6.3.4.13). Genes: purD (GFB47_00610, A0A5Q0TAC7)
  5-phospho-beta-D-ribosylamine + glycine + ATP = N(1)-(5-phospho-beta-D-ribosyl)glycinamide + ADP + phosphate + H(+) [RHEA:17453]

Sub-pathway: N(2)-formyl-N(1)-(5-phospho-D-ribosyl)glycinamide from N(1)-(5-phospho-D-ribosyl)glycinamide (10-formyl THF route)
Step 1 of 1: phosphoribosylglycinamide formyltransferase 1 (EC 2.1.2.2). Genes: purN (GFB47_07975, A0A5Q0TE09)
  N(1)-(5-phospho-beta-D-ribosyl)glycinamide + (6R)-10-formyltetrahydrofolate = N(2)-formyl-N(1)-(5-phospho-beta-D-ribosyl)glycinamide + (6S)-5,6,7,8-tetrahydrofolate + H(+) [RHEA:15053]

Sub-pathway: N(2)-formyl-N(1)-(5-phospho-D-ribosyl)glycinamide from N(1)-(5-phospho-D-ribosyl)glycinamide (formate route)
Step 1 of 1: phosphoribosylglycinamide formyltransferase 2 (EC 6.3.1.21). Genes: purT (GFB47_06195, A0A5Q0TE87)
  N(1)-(5-phospho-beta-D-ribosyl)glycinamide + formate + ATP = N(2)-formyl-N(1)-(5-phospho-beta-D-ribosyl)glycinamide + ADP + phosphate + H(+) [RHEA:24829]

Sub-pathway: 5-amino-1-(5-phospho-D-ribosyl)imidazole from N(2)-formyl-N(1)-(5-phospho-D-ribosyl)glycinamide
Step 1 of 2: phosphoribosylformylglycinamidine synthase (EC 6.3.5.3). Genes: purL (GFB47_02605, A0A5Q0TBB6)
  N(2)-formyl-N(1)-(5-phospho-beta-D-ribosyl)glycinamide + L-glutamine + ATP + H2O = 2-formamido-N(1)-(5-O-phospho-beta-D-ribosyl)acetamidine + L-glutamate + ADP + phosphate + H(+) [RHEA:17129]
Step 2 of 2: phosphoribosylformylglycinamidine cyclo-ligase (EC 6.3.3.1). Genes: purM (GFB47_07970, A0A5Q0TDU1)
  2-formamido-N(1)-(5-O-phospho-beta-D-ribosyl)acetamidine + ATP = 5-amino-1-(5-phospho-beta-D-ribosyl)imidazole + ADP + phosphate + H(+) [RHEA:23032]

Sub-pathway: 5-amino-1-(5-phospho-D-ribosyl)imidazole-4-carboxylate from 5-amino-1-(5-phospho-D-ribosyl)imidazole (N5-CAIR route)
Step 1 of 2: 5-(carboxyamino)imidazole ribonucleotide synthase (EC 6.3.4.18). Genes: purK (GFB47_11280, A0A5Q0TLJ1)
  5-amino-1-(5-phospho-beta-D-ribosyl)imidazole + hydrogencarbonate + ATP = 5-carboxyamino-1-(5-phospho-D-ribosyl)imidazole + ADP + phosphate + 2 H(+) [RHEA:19317]
Step 2 of 2: 5-(carboxyamino)imidazole ribonucleotide mutase (EC 5.4.99.18). Genes: purE (GFB47_11275, A0A5Q0TI98)
  5-carboxyamino-1-(5-phospho-D-ribosyl)imidazole + H(+) = 5-amino-1-(5-phospho-D-ribosyl)imidazole-4-carboxylate [RHEA:13193]

Sub-pathway: 5-amino-1-(5-phospho-D-ribosyl)imidazole-4-carboxamide from 5-amino-1-(5-phospho-D-ribosyl)imidazole-4-carboxylate
Step 1 of 2: phosphoribosylaminoimidazolesuccinocarboxamide synthase (EC 6.3.2.6). Genes: purC (GFB47_06355, A0A5Q0TD04)
  5-amino-1-(5-phospho-D-ribosyl)imidazole-4-carboxylate + L-aspartate + ATP = (2S)-2-[5-amino-1-(5-phospho-beta-D-ribosyl)imidazole-4-carboxamido]succinate + ADP + phosphate + 2 H(+) [RHEA:22628]
Step 2 of 2: adenylosuccinate lyase (EC 4.3.2.2). Genes: purB (GFB47_04785, A0A5Q0TCB5)
  (2S)-2-[5-amino-1-(5-phospho-beta-D-ribosyl)imidazole-4-carboxamido]succinate = 5-amino-1-(5-phospho-beta-D-ribosyl)imidazole-4-carboxamide + fumarate [RHEA:23920]
  N(6)-(1,2-dicarboxyethyl)-AMP = fumarate + AMP [RHEA:16853]

Sub-pathway: formate from 10-formyl-5,6,7,8-tetrahydrofolate
Step 1 of 1: formyltetrahydrofolate deformylase (EC 3.5.1.10). Genes: purU (GFB47_07530, A0A5Q0TJQ4)
  (6R)-10-formyltetrahydrofolate + H2O = (6S)-5,6,7,8-tetrahydrofolate + formate + H(+) [RHEA:19833]

Pathway: IMP biosynthesis via de novo pathway (purine metabolism) in Vibrio algicola.
